LPS O-antigen biosynthesis in Rouxiella aceris

Class: Bacterial outer membrane biogenesis. Proteins placed by automatic annotation (unreviewed entries).

Member: dTDP-4-dehydrorhamnose reductase (EC 1.1.1.133). Genes: rfbD (GW590_14070, A0A848ML34)
  dTDP-beta-L-rhamnose + NADP(+) = dTDP-4-dehydro-beta-L-rhamnose + NADPH + H(+) [RHEA:21796]
Member: UDP-N-acetylglucosamine--undecaprenyl-phosphate N-acetylglucosaminephosphotransferase (EC 2.7.8.33). Genes: wecA (GW590_22860, A0A848MS74)
  di-trans,octa-cis-undecaprenyl phosphate + UDP-N-acetyl-alpha-D-glucosamine = N-acetyl-alpha-D-glucosaminyl-di-trans,octa-cis-undecaprenyl diphosphate + UMP [RHEA:28090]
